Metabolic network seed_Seed272947_1 of Rickettsia prowazekii (strain Madrid E): one group of reactions.

- N-Succinyl-LL-2,6-diaminoheptanedioate amidohydrolase (rxn01973): succinate + (2S,6S)-2,6-diaminopimelate <=> N-succinyl-(2S,6S)-2,6-diaminopimelate + H2O [cytoplasm]. Genes: peg.825
- R04336 (rxn03012): (S)-2-amino-6-oxoheptanedioate => H(+) + (S)-2,3,4,5-tetrahydrodipicolinate + H2O [cytoplasm]
- dCTP aminohydrolase (rxn01672): H(+) + dCTP + H2O => dUTP + NH4(+) [cytoplasm]. Genes: peg.67
- 5,10-Methenyltetrahydrofolate 5-hydrolase (decyclizing) (rxn01211): (6R)-10-formyltetrahydrofolate + H(+) <=> (6R)-5,10-methenyltetrahydrofolate + H2O [cytoplasm]. Genes: peg.495
- 2,5-Diaminopyrimidine nucleoside triphosphate mutase (rxn03421): 2,5-diamino-6-ribosylamino-4(3H)pyrimidinone 5'-triphosphate <=> 2,5-Diamino-6-(5'-triphosphoryl-3',4'-trihydroxy-2'-oxopentyl)-amino-4-oxopyrimidine [cytoplasm]. Genes: peg.368
- GTP 8,9-hydrolase (rxn00302): GTP + 4 H(+) + H2O => Formamidopyrimidine nucleoside triphosphate [cytoplasm]. Genes: peg.368
- formamidopyrimidine nucleoside triphosphate amidohydrolase (rxn03419): 2,5-diamino-6-ribosylamino-4(3H)pyrimidinone 5'-triphosphate + H(+) + formate <=> Formamidopyrimidine nucleoside triphosphate + H2O [cytoplasm]. Genes: peg.368
- CTP aminohydrolase (rxn00407): CTP + H(+) + H2O => UTP + NH4(+) [cytoplasm]. Genes: peg.67
- 2-Amino-4-hydroxy-6-(erythro-1,2,3-trihydroxypropyl) dihydropteridine triphosphate hydrolase (rxn03174): 2,5-Diamino-6-(5'-triphosphoryl-3',4'-trihydroxy-2'-oxopentyl)-amino-4-oxopyrimidine => 7,8-Dihydroneopterin 3'-triphosphate + 3 H(+) + H2O [cytoplasm]. Genes: peg.368
- GTP 7,8-8,9-dihydrolase (rxn00299): GTP + H2O => 7,8-Dihydroneopterin 3'-triphosphate + formate [cytoplasm]. Genes: peg.368
- UDP-3-O-[(3R)-3-hydroxymyristoyl]-N-acetylglucosamine amidohydrolase (rxn03146): UDP-3-O-[(3R)-3-hydroxytetradecanoyl]-N-acetyl-alpha-D-glucosamine + H2O <=> UDP-3-O-[(3R)-3-hydroxytetradecanoyl]-alpha-D-glucosamine + acetate [cytoplasm]. Genes: peg.243
- carbamate hydro-lyase (rxn05064): CO2 + NH4(+) <=> 2 H(+) + carbamate [cytoplasm]

Group: Hydrolases: acting on carbon-nitrogen bonds, other than peptide bonds (EC 3.5)
